EMBL GEMs Belnapia moabensis DSM 16746: Transport
Organism: Belnapia moabensis DSM 16746
60 reactions and 70 genes.
The model file names no subsystems; reactions are grouped by the subsystem or pathway that their identifiers have in BiGG, VMH, KEGG or MetaCyc, so a group may be only a fragment of its pathway.

reaction | equation | compartment | EC | gene rule | PMID
2 Phosphoglycolate transport inout via proton symport | H+ [extracellular space] + 2-Phosphoglycolate [extracellular space] <=> 2-Phosphoglycolate [cytosol] + H+ [cytosol] | several | - | - | -
4-hydroxy-L-threonine transport | 4-Hydroxy-L-threonine [extracellular space] <=> 4-Hydroxy-L-threonine [periplasm] | several | - | WP_043336141.1 | -
4 aminobenzoate extracellular to cytosol | 4-Aminobenzoate [extracellular space] <=> 4-Aminobenzoate [cytosol] | several | - | - | -
L-alanine transport via ABC system | ATP [cytosol] + H2O [cytosol] + L-Alanine [extracellular space] => ADP [cytosol] + L-Alanine [cytosol] + H+ [cytosol] + Phosphate [cytosol] | several | - | WP_043336812.1 and WP_043336814.1 and WP_043336815.1 and WP_043336961.1 and WP_043337902.1 | -
L aspartate reversible transport via proton symport | L-Aspartate [extracellular space] + H+ [extracellular space] <=> L-Aspartate [cytosol] + H+ [cytosol] | several | - | WP_043339462.1 | -
Cadminum transport out via antiport | Cadmium [cytosol] + H+ [extracellular space] + Potassium [extracellular space] => H+ [cytosol] + Potassium [cytosol] + Cadmium [extracellular space] | several | - | WP_043342026.1 | -
Citrate transport in via Ni complex | Citrate [extracellular space] + H+ [extracellular space] + Nickel [extracellular space] => Citrate [cytosol] + H+ [cytosol] + Nickel [cytosol] | several | - | - | -
Chromate transport out via proton antiport | H+ [extracellular space] + Chromate [cytosol] => H+ [cytosol] + Chromate [extracellular space] | several | - | WP_084112355.1 | -
Copper export via ATPase | ATP [cytosol] + Cu2+ [cytosol] + H2O [cytosol] => ADP [cytosol] + H+ [cytosol] + Phosphate [cytosol] + Cu2+ [extracellular space] | several | 3.6.3.4 | WP_043336738.1 or WP_043341858.1 | -
Diacetyl transport out via proton antiport | H+ [extracellular space] + Diacetyl [cytosol] => H+ [cytosol] + Diacetyl [extracellular space] | several | - | - | -
Dextrin transport in via proton symport | H+ [extracellular space] + Dextrin [extracellular space] => H+ [cytosol] + Dextrin [cytosol] | several | - | - | -
Dipeptide transport via ABC system  cgly | ATP [cytosol] + H2O [cytosol] + Cys-Gly [extracellular space] => ADP [cytosol] + Cys-Gly [cytosol] + H+ [cytosol] + Phosphate [cytosol] | several | - | WP_043339646.1 and WP_043340079.1 and WP_043340657.1 and WP_043344671.1 | -
1-deoxy-d-xyluose transport | 1-deoxy-D-xylulose [extracellular space] <=> 1-deoxy-D-xylulose [periplasm] | several | - | WP_043336141.1 | -
Iron (II) transport via ABC system | ATP [cytosol] + H2O [cytosol] + Fe2+ [extracellular space] => ADP [cytosol] + Fe2+ [cytosol] + H+ [cytosol] + Phosphate [cytosol] | several | - | WP_043340860.1 and WP_084113122.1 | -
Iron (III) transport via ABC system | ATP [cytosol] + H2O [cytosol] + Fe3+ [extracellular space] => ADP [cytosol] + Fe3+ [cytosol] + H+ [cytosol] + Phosphate [cytosol] | several | 3.6.3.30 | WP_043340860.1 and WP_084113122.1 | -
D-fructose transport via PEP:Pyr PTS | Phosphoenolpyruvate [cytosol] + D-Fructose [extracellular space] => D-Fructose 1-phosphate [cytosol] + Pyruvate [cytosol] | several | - | WP_043344089.1 or (WP_043342059.1 and WP_052389533.1) or (WP_043341797.1 and WP_043341800.1 and WP_043342059.1) | -
Fumarate reversible transport via symport | Fumarate [extracellular space] + H+ [extracellular space] <=> Fumarate [cytosol] + H+ [cytosol] | several | - | WP_043339462.1 | -
D-galactonate transport via proton symport, reversible | D-Galactonate [extracellular space] + H+ [extracellular space] <=> D-Galactonate [cytosol] + H+ [cytosol] | several | - | - | -
Galactarate transport in via proton symport | H+ [extracellular space] + D Galactarate [extracellular space] => H+ [cytosol] + D Galactarate [cytosol] | several | - | WP_043336615.1 | -
D-glucose transport via ABC system | ATP [cytosol] + H2O [cytosol] + D-Glucose [extracellular space] => ADP [cytosol] + D-Glucose [cytosol] + H+ [cytosol] + Phosphate [cytosol] | several | 3.6.3.17 | WP_043342067.1 and WP_043343746.1 and WP_084113055.1 | -
D-glucuronate transport via proton symport, reversible | D-Glucuronate [extracellular space] + H+ [extracellular space] <=> D-Glucuronate [cytosol] + H+ [cytosol] | several | - | WP_043334365.1 | -
L-glutamine transport via ABC system | ATP [cytosol] + H2O [cytosol] + L-Glutamine [extracellular space] => ADP [cytosol] + L-Glutamine [cytosol] + H+ [cytosol] + Phosphate [cytosol] | several | 3.6.3.21 | WP_043338860.1 and WP_043341164.1 and WP_043341165.1 and WP_084112584.1 | -
L-glutamate transport via ABC system | ATP [cytosol] + H2O [cytosol] + L-Glutamate [extracellular space] => ADP [cytosol] + L-Glutamate [cytosol] + H+ [cytosol] + Phosphate [cytosol] | several | 3.6.3.21 | WP_043337346.1 and WP_043341167.1 | -
L glutamate transport via proton symport  reversible | L-Glutamate [extracellular space] + H+ [extracellular space] <=> L-Glutamate [cytosol] + H+ [cytosol] | several | - | WP_043339462.1 | -
Na+/glutamate symport | L-Glutamate [extracellular space] + Sodium [extracellular space] => L-Glutamate [cytosol] + Sodium [cytosol] | several | - | WP_043339462.1 | -
Glycine transport via ABC system | ATP [cytosol] + H2O [cytosol] + Glycine [periplasm] => ADP [cytosol] + Glycine [cytosol] + H+ [cytosol] + Phosphate [cytosol] | several | - | WP_043335298.1 and WP_043341683.1 and WP_043341684.1 and WP_043341686.1 | -
Glycine betaine transport via proton symport, reversible | Glycine betaine [extracellular space] + H+ [extracellular space] <=> Glycine betaine [cytosol] + H+ [cytosol] | several | - | - | -
Sn-Glycerol 3-phosphate transport via ABC system | ATP [cytosol] + H2O [cytosol] + Glycerol 3-phosphate [extracellular space] => ADP [cytosol] + Glycerol 3-phosphate [cytosol] + H+ [cytosol] + Phosphate [cytosol] | several | 3.6.3.20 | (WP_043338873.1 and WP_043338875.1 and WP_043343743.1 and WP_084112494.1) or (WP_043339815.1 and WP_043342067.1 and WP_052214184.1 and WP_084113056.1) or (WP_043340877.1 and WP_043340878.1 and WP_043340879.1 and WP_043340880.1) | -
L-gulonate transport | L-gulonate [extracellular space] <=> L-gulonate [periplasm] | several | - | WP_043336141.1 | -
Hexanesulfonate transport via ABC system | ATP [cytosol] + H2O [cytosol] + Hexanesulfonate [extracellular space] => ADP [cytosol] + H+ [cytosol] + Phosphate [cytosol] + Hexanesulfonate [cytosol] | several | - | - | -
Mercury transport | Hg2+ [extracellular space] <=> Hg2+ [cytosol] | several | - | WP_043340222.1 | -
Ydroxyphenylacetate transport in via proton symporter | H+ [extracellular space] + 4-Hydroxyphenylacetate [extracellular space] <=> H+ [cytosol] + 4-Hydroxyphenylacetate [cytosol] | several | - | WP_043343013.1 | -
L-isoleucine transport via ABC system | ATP [cytosol] + H2O [cytosol] + L-Isoleucine [extracellular space] => ADP [cytosol] + H+ [cytosol] + L-Isoleucine [cytosol] + Phosphate [cytosol] | several | - | WP_043336812.1 and WP_043336814.1 and WP_043336815.1 and WP_043336961.1 and WP_043337902.1 | -
Inositol transport in via proton symport | H+ [extracellular space] + Myo-Inositol [extracellular space] <=> H+ [cytosol] + Myo-Inositol [cytosol] | several | - | - | -
L-leucine transport via ABC system | ATP [cytosol] + H2O [cytosol] + L-Leucine [extracellular space] => ADP [cytosol] + H+ [cytosol] + L-Leucine [cytosol] + Phosphate [cytosol] | several | - | (WP_043336812.1 and WP_043336814.1 and WP_043336815.1 and WP_043336961.1 and WP_043337902.1) or (WP_043336812.1 and WP_043336814.1 and WP_043336815.1 and WP_043336961.1 and WP_043338355.1) | -
L lysine transport out via proton antiport reversible | L-Lysine [cytosol] + H+ [extracellular space] => H+ [cytosol] + L-Lysine [extracellular space] | several | - | WP_043338564.1 | -
L malate reversible transport via proton symport | H+ [extracellular space] + L-Malate [extracellular space] <=> H+ [cytosol] + L-Malate [cytosol] | several | - | WP_043339462.1 | -
Malate transport via diffusion (periplasm to cytosol) | H+ [periplasm] + L-Malate [periplasm] <=> H+ [cytosol] + L-Malate [cytosol] | several | - | - | -
Maltose transport via ABC system | ATP [cytosol] + H2O [cytosol] + Maltose [extracellular space] => ADP [cytosol] + H+ [cytosol] + Maltose [cytosol] + Phosphate [cytosol] | several | 3.6.3.19 | (WP_043342067.1 and WP_043343746.1 and WP_084113055.1) or (WP_043339815.1 and WP_043342067.1 and WP_052214184.1 and WP_084113056.1) | -
MALTHPabc | ATP [cytosol] + H2O [cytosol] + Maltoheptaose [extracellular space] => ADP [cytosol] + H+ [cytosol] + Maltoheptaose [cytosol] + Phosphate [cytosol] | several | - | WP_043342067.1 and WP_043343746.1 and WP_084113055.1 | -
MAN6P transport inout via proton symport | H+ [extracellular space] + D-Mannose 6-phosphate [extracellular space] <=> H+ [cytosol] + D-Mannose 6-phosphate [cytosol] | several | - | - | -
L-methionine transport via ABC system | ATP [cytosol] + H2O [cytosol] + L-Methionine [extracellular space] => ADP [cytosol] + H+ [cytosol] + L-Methionine [cytosol] + Phosphate [cytosol] | several | - | WP_043339576.1 and WP_043339577.1 and WP_043339656.1 | -
Manganese transport in via proton symport | H+ [extracellular space] + Mn2+ [extracellular space] => H+ [cytosol] + Mn2+ [cytosol] | several | - | WP_043338075.1 | -
Sodium proton antiporter (H:NA is 2) | Sodium [cytosol] + 2 H+ [extracellular space] => 2 H+ [cytosol] + Sodium [extracellular space] | several | - | WP_043342309.1 | -
O-antigen unit (O5) translocase | H+ [periplasm] + Undecaprenyl diphosphate galactose-rhamnose-mannose-abequose-acetyl [cytosol] => H+ [cytosol] + Undecaprenyl diphosphate galactose-rhamnose-mannose-abequose-acetyl [periplasm] | several | - | - | -
O-antigen unit (O5) translocase | Undecaprenyl diphosphate galactose-rhamnose-mannose-abequose-acetyl [periplasm] => Undecaprenyl diphosphate galactose-rhamnose-mannose-abequose-acetyl [extracellular space] | several | - | - | -
Pdima translocase | Phthiocerol dimycocerosate A (Mtb) [cytosol] => Phthiocerol dimycocerosate A (Mtb) [extracellular space] | several | - | - | -
Phosphate transport via ABC system | ATP [cytosol] + H2O [cytosol] + Phosphate [extracellular space] => ADP [cytosol] + H+ [cytosol] + 2 Phosphate [cytosol] | several | 3.6.3.27 | WP_043336332.1 and WP_043336527.1 and WP_052388795.1 and WP_084112320.1 | -
Phosphate transport in/out via three Na+ symporter | 3 Sodium [extracellular space] + Phosphate [extracellular space] => 3 Sodium [cytosol] + Phosphate [cytosol] | several | - | WP_084113083.1 | -
Putrescine transport via ABC system | ATP [cytosol] + H2O [cytosol] + Putrescine [extracellular space] => ADP [cytosol] + H+ [cytosol] + Phosphate [cytosol] + Putrescine [cytosol] | several | 3.6.3.31 | (WP_043335746.1 and WP_043335752.1 and WP_043335755.1 and WP_084112289.1) or (WP_043337998.1 and WP_043341413.1 and WP_043341414.1 and WP_084112289.1) | -
Agmatine/putrescine antiporter (periplasm) | Putrescine [cytosol] + Agmatine [periplasm] <=> Agmatine [cytosol] + Putrescine [periplasm] | several | - | - | -
D-ribose transport via ABC system | ATP [cytosol] + H2O [cytosol] + D-Ribose [extracellular space] => ADP [cytosol] + H+ [cytosol] + Phosphate [cytosol] + D-Ribose [cytosol] | several | 3.6.3.17 | WP_043342067.1 and WP_043343746.1 and WP_084113055.1 | -
Sulfate transport in via proton symport | H+ [extracellular space] + Sulfate [extracellular space] => H+ [cytosol] + Sulfate [cytosol] | several | - | WP_043337818.1 | -
Spermidine transport via ABC system | ATP [cytosol] + H2O [cytosol] + Spermidine [extracellular space] => ADP [cytosol] + H+ [cytosol] + Phosphate [cytosol] + Spermidine [cytosol] | several | 3.6.3.31 | WP_043337998.1 and WP_043341413.1 and WP_043341414.1 and WP_084112289.1 | -
Sulfur diffusion | Sulfur [extracellular space] <=> Sulfur [cytosol] | several | - | none (spontaneous) | -
Tartrate/succinate antiporter | Succinate [cytosol] + L-tartrate [extracellular space] <=> L-tartrate [cytosol] + Succinate [extracellular space] | several | - | - | -
Trehalose  transport via ABC system | ATP [cytosol] + H2O [cytosol] + Trehalose [extracellular space] => ADP [cytosol] + H+ [cytosol] + Phosphate [cytosol] + Trehalose [cytosol] | several | - | WP_043342067.1 and WP_043343746.1 and WP_084113055.1 | -
L-valine transport via ABC system | ATP [cytosol] + H2O [cytosol] + L-Valine [extracellular space] => ADP [cytosol] + H+ [cytosol] + Phosphate [cytosol] + L-Valine [cytosol] | several | - | WP_043336812.1 and WP_043336814.1 and WP_043336815.1 and WP_043336961.1 and WP_043337902.1 | -
Citrate transport in via Zn complex | Citrate [extracellular space] + H+ [extracellular space] + Zinc [extracellular space] => Citrate [cytosol] + H+ [cytosol] + Zinc [cytosol] | several | - | - | -
Zinc transport out via antiport | Zinc [cytosol] + H+ [extracellular space] + Potassium [extracellular space] => H+ [cytosol] + Potassium [cytosol] + Zinc [extracellular space] | several | - | WP_043342026.1 | -